Carbon fixation pathways in prokaryotes - Mitsuaria sp. 7
KEGG pathway miu00720
Organism: Mitsuaria sp. 7 (Prokaryotes > Bacteria > Betaproteobacteria > Roseateles)
The steps and any description are KEGG's general ones. This genome's genes are matched to them by orthology.
Class: Metabolism > Energy metabolism

Carbon fixation is an important pathway for autotrophs living in various environments. Plants and cyanobacteria fix CO2 as organic compounds using solar energy mainly by the reductive pentose phosphate cycle (also called Calvin cycle, Calvin-Benson cycle, or Calvin-Benson-Bassham cycle). There are, at least, five additional carbon fixation pathways known to exist in autotrophic bacteria and archaea, which differ in reducing compounds, energy source, and oxygen sensitivity of enzymes. (i) The reductive citric acid cycle (Arnon-Buchanan cycle) is found in microaerophiles and anaerobes, such as green sulfur bacteria. In one complete turn of this cycle, four molecules of CO2 are fixed by the enzymes that are sensitive to oxygen, resulting in the production of one molecule of oxaloacetate, which is itself an intermediate of the cycle. (ii) The reductive acetyl-CoA pathway (Wood-Ljungdahl pathway) is found in strictly anaerobic bacteria and archaea (Proteobacteria, Planctomycetes, Spirochaetes, and Euryarchaeota), some of which are methane-forming. A bifunctional enzyme, carbon monoxide dehydrogenase/acetyl-CoA synthase, catalyzes the reactions from CO2 to CO and from CO2 to a methyl group, and then to generate acetyl-CoA. (iii) The 3-hydroxypropionate bicycle is found in some green non-sulphur bacteria of the family Chloroflexaceae. In one complete turn of this bicycle, three molecules of bicarbonate are converted into one molecule of pyruvate. In addition, this bicycle provides the secondary benefit of useful intermediates for biosynthesis: acetyl-CoA, glyoxylate, and succinyl-CoA. (iv) The hydroxypropionate-hydroxybutyrate cycle is found in aerobic Crenarchaeota, Acidianus, Metallosphaera, and Sulfolobales. Some of the intermediates and the carboxylation reactions are the same as in the 3-hydroxypropionate bicycle. One complete turn of this cycle generates two molecules of acetyl-CoA, one of which is reutilized in the the cycle and the other is removed for cell material biosynthesis. (v) The dicarboxylate-hydroxybutyrate cycle was named after its intermediates: succinate (a kind of dicarboxylate) and hydroxybutyrate. This cycle has been found only in Ignicoccus hospitals, a strictly anaerobic hyperthermophilic archaea. Recent genome study suggests that this cycle may exist in Desulfurococcales (to which Ignicoccus belongs) and Thermoproteales (a taxon close to the origin of archaea). The first half of the cycle, from acetyl-CoA to succinate-CoA, corresponds to the reductive citric acid cycle and the latter half of the cycle, from succinate-CoA to two molecules of acetyl-CoA, corresponds to the hydroxypropionate-hydroxybutyrate cycle.

Phosphate acetyltransferase-acetate kinase pathway, acetyl-CoA => acetate (module M00579, complete in this genome)
Step 1: Acetyl-CoA <=> Acetyl phosphate. Acetyl-CoA + Orthophosphate <=> CoA + Acetyl phosphate (R00230, EC 2.3.1.8). Catalysed by phosphate acetyltransferase: ABE85_22505.
Step 2: Acetyl phosphate <=> Acetate. ATP + Acetate <=> ADP + Acetyl phosphate (R00315, EC 2.7.2.1). Catalysed by acetate kinase: ABE85_22520.

Reductive citrate cycle (Arnon-Buchanan cycle) (module M00173, partly present)
Step 1: Acetyl-CoA => Pyruvate. Reaction R01196 or R10866. No gene is listed for this step.
Step 2: Pyruvate => Phosphoenolpyruvate. ATP + Pyruvate + H2O <=> AMP + Phosphoenolpyruvate + Orthophosphate (R00199, EC 2.7.9.2). Catalysed by pyruvate, water dikinase: ABE85_13740.
Step 3: Phosphoenolpyruvate => Oxaloacetate. Orthophosphate + Oxaloacetate <=> H2O + Phosphoenolpyruvate + CO2 (R00345, EC 4.1.1.31). Catalysed by phosphoenolpyruvate carboxylase: ABE85_02270.
Step 4: Oxaloacetate => (S)-Malate. (S)-Malate + NAD+ <=> Oxaloacetate + NADH + H+ (R00342, EC 1.1.1.37). Catalysed by malate dehydrogenase: ABE85_10635.
Step 5: (S)-Malate <=> Fumarate. (S)-Malate <=> Fumarate + H2O (R01082, EC 4.2.1.2). Catalysed by fumarate hydratase, class I: ABE85_02625; fumarate hydratase, class II: aspA (ABE85_18445).
Step 6: Fumarate <=> Succinate. Quinone + Succinate <=> Hydroquinone + Fumarate (R02164, EC 1.3.5.1). Catalysed by succinate dehydrogenase flavoprotein subunit: ABE85_10615; succinate dehydrogenase iron-sulfur subunit: sdhB (ABE85_10610); succinate dehydrogenase cytochrome b subunit: ABE85_10625; succinate dehydrogenase membrane anchor subunit: ABE85_10620.
Step 7: Succinate => Succinyl-CoA. ATP + Succinate + CoA <=> ADP + Orthophosphate + Succinyl-CoA (R00405, EC 6.2.1.5). Catalysed by succinyl-CoA synthetase alpha subunit: ABE85_23800; succinyl-CoA synthetase beta subunit: sucC (ABE85_23795).
Step 8: Succinyl-CoA => 2-Oxoglutarate. Reaction R01197. No gene is listed for this step.
Step 9: 2-Oxoglutarate => Isocitrate. Isocitrate + NADP+ <=> 2-Oxoglutarate + CO2 + NADPH + H+ (R00267, EC 1.1.1.42). Catalysed by isocitrate dehydrogenase: ABE85_01315.
Step 10: Isocitrate => cis-Aconitate. Isocitrate <=> cis-Aconitate + H2O (R01900, EC 4.2.1.3). Catalysed by aconitate hydratase 2 / 2-methylisocitrate dehydratase: ABE85_10660; aconitate hydratase A / 2-methylisocitrate dehydratase: acnA (ABE85_12685).
Step 11: cis-Aconitate => Citrate. Citrate <=> cis-Aconitate + H2O (R01325, EC 4.2.1.3). Catalysed by aconitate hydratase 2 / 2-methylisocitrate dehydratase: ABE85_10660; aconitate hydratase A / 2-methylisocitrate dehydratase: acnA.
Step 12: Citrate => (3S)-Citryl-CoA. Reaction R01322. No gene is listed for this step.
Step 13: (3S)-Citryl-CoA => Oxaloacetate + Acetyl-CoA. Reaction R00354. No gene is listed for this step.

Further reactions
- Acetyl-CoA => Malonyl-CoA. ATP + Acetyl-CoA + HCO3- <=> ADP + Orthophosphate + Malonyl-CoA (R00742, EC 6.4.1.2). Catalysed by acetyl-CoA carboxylase carboxyl transferase subunit alpha: ABE85_01405; acetyl-CoA carboxylase carboxyl transferase subunit beta: ABE85_05605.
- Acetoacetyl-CoA => Acetyl-CoA. 2 Acetyl-CoA <=> CoA + Acetoacetyl-CoA (R00238, EC 2.3.1.9). Catalysed by acetyl-CoA C-acetyltransferase: ABE85_00175, ABE85_18485.
- 10-Formyltetrahydrofolate => 5,10-Methenyltetrahydrofolate. 5,10-Methenyltetrahydrofolate + H2O <=> 10-Formyltetrahydrofolate + H+ (R01655, EC 3.5.4.9). Catalysed by methylenetetrahydrofolate dehydrogenase (NADP+) / methenyltetrahydrofolate cyclohydrolase: ABE85_00095.
- 5,10-Methenyltetrahydrofolate => 5,10-Methylenetetrahydrofolate. 5,10-Methylenetetrahydrofolate + NADP+ <=> 5,10-Methenyltetrahydrofolate + NADPH (R01220, EC 1.5.1.5). Catalysed by methylenetetrahydrofolate dehydrogenase (NADP+) / methenyltetrahydrofolate cyclohydrolase: ABE85_00095.
- 5,10-Methylenetetrahydrofolate => 5-Methyltetrahydrofolate. 5-Methyltetrahydrofolate + NAD+ <=> 5,10-Methylenetetrahydrofolate + NADH + H+ (R07168, EC 1.5.1.54). Catalysed by methylenetetrahydrofolate reductase (NADH): ABE85_19715.
- Acetate => Acetyl-CoA. ATP + Acetate + CoA <=> AMP + Diphosphate + Acetyl-CoA (R00235, EC 6.2.1.1). Catalysed by acetyl-CoA synthetase: ABE85_02665, ABE85_26380.

Modules complete in this genome
- Phosphate acetyltransferase-acetate kinase pathway, acetyl-CoA => acetate (M00579)
